# Glycolysis / Gluconeogenesis - Microbulbifer variabilis
KEGG pathway mvb00010
Organism: Microbulbifer variabilis (Prokaryotes > Bacteria > other Gammaproteobacteria > Microbulbifer)
Genes are placed on KEGG's reference pathway by orthology. The organism may not use every step.
Only part of this genome's gene assignments is listed here.
Class: Metabolism > Carbohydrate metabolism

[Glycolysis (Embden-Meyerhof pathway), glucose => pyruvate (module M00001, complete in this genome)]
1) alpha-D-Glucose => alpha-D-Glucose 6-phosphate. ATP + alpha-D-Glucose <=> ADP + alpha-D-Glucose 6-phosphate (R01786, EC 2.7.1.2). Catalysed by glucokinase: glk (MJO52_18885).
2) alpha-D-Glucose 6-phosphate <=> D-Fructose 6-phosphate (R13199, EC 5.3.1.9). Catalysed by glucose-6-phosphate isomerase: pgi (MJO52_04695).
3) D-Fructose 6-phosphate => D-Fructose 1,6-bisphosphate. ATP + D-Fructose 6-phosphate <=> ADP + D-Fructose 1,6-bisphosphate (R00756, EC 2.7.1.11). Catalysed by ATP-dependent phosphofructokinase / diphosphate-dependent phosphofructokinase: MJO52_16870.
4) D-Fructose 1,6-bisphosphate <=> Glycerone phosphate + D-Glyceraldehyde 3-phosphate (R01068, EC 4.1.2.13). Catalysed by fructose-bisphosphate aldolase, class I: MJO52_15290; fructose-bisphosphate aldolase, class II: fba (MJO52_19675).
5) Glycerone phosphate <=> D-Glyceraldehyde 3-phosphate. D-Glyceraldehyde 3-phosphate <=> Glycerone phosphate (R01015, EC 5.3.1.1). Catalysed by triosephosphate isomerase (TIM): tpiA (MJO52_17230).
6) D-Glyceraldehyde 3-phosphate <=> 3-Phospho-D-glyceroyl phosphate. D-Glyceraldehyde 3-phosphate + Orthophosphate + NAD+ <=> 3-Phospho-D-glyceroyl phosphate + NADH + H+ (R01061, EC 1.2.1.12). Catalysed by glyceraldehyde 3-phosphate dehydrogenase (phosphorylating): MJO52_12305, gap (MJO52_16440).
7) 3-Phospho-D-glyceroyl phosphate <=> 3-Phospho-D-glycerate. ATP + 3-Phospho-D-glycerate <=> ADP + 3-Phospho-D-glyceroyl phosphate (R01512, EC 2.7.2.3). Catalysed by phosphoglycerate kinase: MJO52_19680.
8) 3-Phospho-D-glycerate <=> 2-Phospho-D-glycerate. 2-Phospho-D-glycerate <=> 3-Phospho-D-glycerate (R01518, EC 5.4.2.12). Catalysed by 2,3-bisphosphoglycerate-independent phosphoglycerate mutase: gpmI (MJO52_20305).
9) 2-Phospho-D-glycerate <=> Phosphoenolpyruvate. 2-Phospho-D-glycerate <=> Phosphoenolpyruvate + H2O (R00658, EC 4.2.1.11). Catalysed by enolase 1/2/3: eno (MJO52_06240).
10) Phosphoenolpyruvate => Pyruvate. ATP + Pyruvate <=> ADP + Phosphoenolpyruvate (R00200, EC 2.7.1.40). Catalysed by pyruvate kinase: pyk (MJO52_16435), pyk (MJO52_20245).

[Pyruvate oxidation, pyruvate => acetyl-CoA (module M00307, complete in this genome)]
1) Pyruvate + Thiamin diphosphate => 2-(alpha-Hydroxyethyl)thiamine diphosphate. Pyruvate + Thiamin diphosphate <=> 2-(alpha-Hydroxyethyl)thiamine diphosphate + CO2 (R00014, EC 1.2.4.1, 4.1.1.1). Catalysed by pyruvate dehydrogenase E1 component: aceE (MJO52_03880); pyruvate decarboxylase: MJO52_19180.
2) 2-(alpha-Hydroxyethyl)thiamine diphosphate + Enzyme N6-(lipoyl)lysine <=> [Dihydrolipoyllysine-residue acetyltransferase] S-acetyldihydrolipoyllysine + Thiamin diphosphate (R03270, EC 1.2.4.1). Catalysed by pyruvate dehydrogenase E1 component: aceE.
3) [Dihydrolipoyllysine-residue acetyltransferase] S-acetyldihydrolipoyllysine <=> Acetyl-CoA + Enzyme N6-(dihydrolipoyl)lysine. Acetyl-CoA + Enzyme N6-(dihydrolipoyl)lysine <=> CoA + [Dihydrolipoyllysine-residue acetyltransferase] S-acetyldihydrolipoyllysine (R02569, EC 2.3.1.12). Catalysed by pyruvate dehydrogenase E2 component (dihydrolipoyllysine-residue acetyltransferase): aceF (MJO52_03885).
Alternative to steps 1-3: Pyruvate => Acetyl-CoA. Pyruvate + CoA + NAD+ <=> Acetyl-CoA + CO2 + NADH + H+ (R00209, EC 1.2.1.104). Catalysed by pyruvate dehydrogenase E1 component: aceE; dihydrolipoyl dehydrogenase: lpdA (MJO52_15745); pyruvate dehydrogenase E2 component (dihydrolipoyllysine-residue acetyltransferase): aceF.
4) Enzyme N6-(dihydrolipoyl)lysine <=> Enzyme N6-(lipoyl)lysine. Enzyme N6-(dihydrolipoyl)lysine + NAD+ <=> Enzyme N6-(lipoyl)lysine + NADH + H+ (R07618, EC 1.8.1.4). Catalysed by dihydrolipoyl dehydrogenase: lpdA.

[Further reactions]
Oxaloacetate => Phosphoenolpyruvate. ATP + Oxaloacetate <=> ADP + Phosphoenolpyruvate + CO2 (R00341, EC 4.1.1.49). Catalysed by phosphoenolpyruvate carboxykinase (ATP): MJO52_19980.
beta-D-Glucose => beta-D-Glucose 6-phosphate. ATP + beta-D-Glucose <=> ADP + beta-D-Glucose 6-phosphate (R01600, EC 2.7.1.2). Catalysed by glucokinase: glk.
alpha-D-Glucose 6-phosphate <=> beta-D-Glucose 6-phosphate (R02739, EC 5.3.1.9). Catalysed by glucose-6-phosphate isomerase: pgi.
alpha-D-Glucose 6-phosphate <=> beta-D-Fructose 6-phosphate (R02740, EC 5.3.1.9). Catalysed by glucose-6-phosphate isomerase: pgi.
D-Fructose 6-phosphate <=> D-Fructose 1,6-bisphosphate. Diphosphate + D-Fructose 6-phosphate <=> Orthophosphate + D-Fructose 1,6-bisphosphate (R00764, EC 2.7.1.90). Catalysed by ATP-dependent phosphofructokinase / diphosphate-dependent phosphofructokinase: MJO52_16870.
Pyruvate <=> Phosphoenolpyruvate. ATP + Pyruvate + H2O <=> AMP + Phosphoenolpyruvate + Orthophosphate (R00199, EC 2.7.9.2). Catalysed by pyruvate, water dikinase: ppsA (MJO52_11530).
Acetate => Acetyl-CoA. ATP + Acetate + CoA <=> AMP + Diphosphate + Acetyl-CoA (R00235, EC 6.2.1.1). Catalysed by acetyl-CoA synthetase: acs (MJO52_01635).
2-(alpha-Hydroxyethyl)thiamine diphosphate => Acetaldehyde. Acetaldehyde + Thiamin diphosphate <=> 2-(alpha-Hydroxyethyl)thiamine diphosphate (R00755, EC 4.1.1.1). Catalysed by pyruvate decarboxylase: MJO52_19180.
Acetaldehyde <=> Acetate. Acetaldehyde + NAD+ + H2O <=> Acetate + NADH + H+ (R00710, EC 1.2.1.3). Catalysed by aldehyde dehydrogenase (NAD+): MJO52_05565, MJO52_06915, MJO52_17625.
Ethanol <=> Acetaldehyde. Ethanol + NADP+ <=> Acetaldehyde + NADPH + H+ (R00746, EC 1.1.1.2). Catalysed by alcohol/geraniol dehydrogenase (NADP+): MJO52_13825.
Ethanol <=> Acetaldehyde. Ethanol + NAD+ <=> Acetaldehyde + NADH + H+ (R00754, EC 1.1.1.1). Catalysed by S-(hydroxymethyl)glutathione dehydrogenase / alcohol dehydrogenase: MJO52_17890.
D-Glucose 1-phosphate <=> alpha-D-Glucose 6-phosphate (R00959, EC 5.4.2.2). Catalysed by phosphomannomutase / phosphoglucomutase: MJO52_20830.

[Modules complete in this genome]
Glycolysis, core module involving three-carbon compounds (M00002)
Glycolysis (Embden-Meyerhof pathway), glucose => pyruvate (M00001)
Pyruvate oxidation, pyruvate => acetyl-CoA (M00307)
